EMBL GEMs Loktanella litorea DSM 29433: Cell Envelope Biosynthesis
Organism: Loktanella litorea DSM 29433
116 reactions and 41 genes.
The model file names no subsystems; reactions are grouped by the subsystem or pathway that their identifiers have in BiGG, VMH, KEGG or MetaCyc, so a group may be only a fragment of its pathway.

- Acetoacetyl-ACP + H+ + NADPH <-> (3R)-3-Hydroxyacyl-[acyl-carrier protein] + NADP+ in the cytosol. 3-oxoacyl-[acyl-carrier-protein] reductase (n-C4:0) (EC 1.1.1.100), encoded by WP_090204621.1 or WP_090206699.1 or WP_090208942.1 or WP_090209550.1 or WP_090210551.1.
- (3R)-3-Hydroxyacyl-[acyl-carrier protein] -> But-2-enoyl-[acyl-carrier protein] + H2O in the cytosol. 3-hydroxyacyl-[acyl-carrier-protein] dehydratase (n-C4:0) (EC 4.2.1.58), encoded by WP_090203454.1 or WP_090205067.1.
- But-2-enoyl-[acyl-carrier protein] + H+ + NADH -> Butyryl-ACP (n-C4:0ACP) + NAD+ in the cytosol. Enoyl-[acyl-carrier-protein] reductase (NADH) (n-C4:0) (EC 2.3.1.-), encoded by WP_090203449.1 or WP_090207686.1.
- Butyryl-ACP (n-C4:0ACP) + H+ + Malonyl-[acyl-carrier protein] -> 3-Oxohexanoyl-[acyl-carrier protein] + Acyl carrier protein + CO2 in the cytosol. 3-oxoacyl-[acyl-carrier-protein] synthase (n-C6:0) (EC 2.3.1.86), encoded by WP_090203451.1 or WP_090204629.1 or WP_090204840.1 or WP_090204991.1.
- 3-Oxohexanoyl-[acyl-carrier protein] + H+ + NADPH <-> (R)-3-Hydroxyhexanoyl-[acyl-carrier protein] + NADP+ in the cytosol. 3-oxoacyl-[acyl-carrier-protein] reductase (n-C6:0) (EC 2.3.1.86), encoded by WP_090204621.1 or WP_090206699.1 or WP_090208942.1 or WP_090209550.1 or WP_090210551.1.
- (R)-3-Hydroxyhexanoyl-[acyl-carrier protein] -> H2O + Trans-Hex-2-enoyl-[acyl-carrier protein] in the cytosol. 3-hydroxyacyl-[acyl-carrier-protein] dehydratase (n-C6:0) (EC 4.2.1.59), encoded by WP_090203454.1 or WP_090205067.1.
- H+ + NADH + Trans-Hex-2-enoyl-[acyl-carrier protein] -> Hexanoyl-ACP (n-C6:0ACP) + NAD+ in the cytosol. Enoyl-[acyl-carrier-protein] reductase (NADH) (n-C6:0) (EC 2.3.1.-), encoded by WP_090203449.1 or WP_090207686.1.
- H+ + Hexanoyl-ACP (n-C6:0ACP) + Malonyl-[acyl-carrier protein] -> 3-Oxooctanoyl-[acyl-carrier protein] + Acyl carrier protein + CO2 in the cytosol. 3-oxoacyl-[acyl-carrier-protein] synthase (n-C8:0) (EC 2.3.1.86), encoded by WP_090203451.1 or WP_090204629.1 or WP_090204840.1 or WP_090204991.1.
- 3-Oxooctanoyl-[acyl-carrier protein] + H+ + NADPH <-> (R)-3-Hydroxyoctanoyl-[acyl-carrier protein] + NADP+ in the cytosol. 3-oxoacyl-[acyl-carrier-protein] reductase (n-C8:0) (EC 2.3.1.86), encoded by WP_090204621.1 or WP_090206699.1 or WP_090208942.1 or WP_090209550.1 or WP_090210551.1.
- (R)-3-Hydroxyoctanoyl-[acyl-carrier protein] -> H2O + Trans-Oct-2-enoyl-[acyl-carrier protein] in the cytosol. 3-hydroxyacyl-[acyl-carrier-protein] dehydratase (n-C8:0) (EC 4.2.1.59), encoded by WP_090203454.1 or WP_090205067.1.
- H+ + NADH + Trans-Oct-2-enoyl-[acyl-carrier protein] -> NAD+ + Octanoyl-ACP (n-C8:0ACP) in the cytosol. Enoyl-[acyl-carrier-protein] reductase (NADH) (n-C8:0) (EC 2.3.1.-), encoded by WP_090203449.1 or WP_090207686.1.
- H+ + Malonyl-[acyl-carrier protein] + Octanoyl-ACP (n-C8:0ACP) -> 3-Oxodecanoyl-[acyl-carrier protein] + Acyl carrier protein + CO2 in the cytosol. 3-oxoacyl-[acyl-carrier-protein] synthase (n-C10:0) (EC 2.3.1.86), encoded by WP_090203451.1 or WP_090204629.1 or WP_090204840.1 or WP_090204991.1.
- 3-Oxodecanoyl-[acyl-carrier protein] + H+ + NADPH <-> (R)-3-Hydroxydecanoyl-[acyl-carrier protein] + NADP+ in the cytosol. 3-oxoacyl-[acyl-carrier-protein] reductase (n-C10:0) (EC 2.3.1.86), encoded by WP_090204621.1 or WP_090206699.1 or WP_090208942.1 or WP_090209550.1 or WP_090210551.1.
- (R)-3-Hydroxydecanoyl-[acyl-carrier protein] -> H2O + Trans-Dec-2-enoyl-[acyl-carrier protein] in the cytosol. 3-hydroxyacyl-[acyl-carrier-protein] dehydratase (n-C10:0) (EC 4.2.1.59), encoded by WP_090203454.1 or WP_090205067.1.
- H+ + NADH + Trans-Dec-2-enoyl-[acyl-carrier protein] -> Decanoyl-ACP (n-C10:0ACP) + NAD+ in the cytosol. Enoyl-[acyl-carrier-protein] reductase (NADH) (n-C10:0) (EC 2.3.1.-), encoded by WP_090203449.1 or WP_090207686.1.
- Decanoyl-ACP (n-C10:0ACP) + H+ + Malonyl-[acyl-carrier protein] -> 3-Oxododecanoyl-[acyl-carrier protein] + Acyl carrier protein + CO2 in the cytosol. 3-oxoacyl-[acyl-carrier-protein] synthase (n-C12:0) (EC 2.3.1.86), encoded by WP_090203451.1 or WP_090204629.1 or WP_090204840.1 or WP_090204991.1.
- 3-Oxododecanoyl-[acyl-carrier protein] + H+ + NADPH <-> (R)-3-Hydroxydodecanoyl-[acyl-carrier protein] + NADP+ in the cytosol. 3-oxoacyl-[acyl-carrier-protein] reductase (n-C12:0) (EC 2.3.1.86), encoded by WP_090204621.1 or WP_090206699.1 or WP_090208942.1 or WP_090209550.1 or WP_090210551.1.
- (R)-3-Hydroxydodecanoyl-[acyl-carrier protein] -> H2O + Trans-Dodec-2-enoyl-[acyl-carrier protein] in the cytosol. 3-hydroxyacyl-[acyl-carrier-protein] dehydratase (n-C12:0) (EC 4.2.1.59), encoded by WP_090203454.1 or WP_090205067.1.
- H+ + NADH + Trans-Dodec-2-enoyl-[acyl-carrier protein] -> Dodecanoyl-ACP (n-C12:0ACP) + NAD+ in the cytosol. Enoyl-[acyl-carrier-protein] reductase (NADH) (n-C12:0) (EC 2.3.1.-), encoded by WP_090203449.1 or WP_090207686.1.
- Dodecanoyl-ACP (n-C12:0ACP) + H+ + Malonyl-[acyl-carrier protein] -> 3-Oxotetradecanoyl-[acyl-carrier protein] + Acyl carrier protein + CO2 in the cytosol. 3-oxoacyl-[acyl-carrier-protein] synthase (n-C14:0) (EC 2.3.1.86), encoded by WP_090203451.1 or WP_090204629.1 or WP_090204840.1 or WP_090204991.1.
- 3-Oxotetradecanoyl-[acyl-carrier protein] + H+ + NADPH <-> (R)-3-Hydroxytetradecanoyl-[acyl-carrier protein] + NADP+ in the cytosol. 3-oxoacyl-[acyl-carrier-protein] reductase (n-C14:0) (EC 2.3.1.86), encoded by WP_090204621.1 or WP_090206699.1 or WP_090208942.1 or WP_090209550.1 or WP_090210551.1.
- (R)-3-Hydroxytetradecanoyl-[acyl-carrier protein] -> H2O + Trans-Tetradec-2-enoyl-[acyl-carrier protein] in the cytosol. 3-hydroxyacyl-[acyl-carrier-protein] dehydratase (n-C14:0) (EC 4.2.1.59), encoded by WP_090203454.1 or WP_090205067.1.
- H+ + NADH + Trans-Tetradec-2-enoyl-[acyl-carrier protein] -> Myristoyl-ACP (n-C14:0ACP) + NAD+ in the cytosol. Enoyl-[acyl-carrier-protein] reductase (NADH) (n-C14:0) (EC 2.3.1.-), encoded by WP_090203449.1 or WP_090207686.1.
- H+ + Malonyl-[acyl-carrier protein] + Myristoyl-ACP (n-C14:0ACP) -> 3-Oxohexadecanoyl-[acyl-carrier protein] + Acyl carrier protein + CO2 in the cytosol. 3-oxoacyl-[acyl-carrier-protein] synthase (n-C16:0) (EC 2.3.1.86), encoded by WP_090203451.1 or WP_090204629.1 or WP_090204840.1 or WP_090204991.1.
- 3-Oxohexadecanoyl-[acyl-carrier protein] + H+ + NADPH <-> R-3-hydroxypalmitoyl-[acyl-carrier protein] + NADP+ in the cytosol. 3-oxoacyl-[acyl-carrier-protein] reductase (n-C16:0) (EC 2.3.1.86), encoded by WP_090204621.1 or WP_090206699.1 or WP_090208942.1 or WP_090209550.1 or WP_090210551.1.
- R-3-hydroxypalmitoyl-[acyl-carrier protein] -> H2O + Trans-Hexadec-2-enoyl-[acyl-carrier protein] in the cytosol. 3-hydroxyacyl-[acyl-carrier-protein] dehydratase (n-C16:0) (EC 4.2.1.59), encoded by WP_090203454.1 or WP_090205067.1.
- H+ + NADH + Trans-Hexadec-2-enoyl-[acyl-carrier protein] -> NAD+ + Palmitoyl-ACP (n-C16:0ACP) in the cytosol. Enoyl-[acyl-carrier-protein] reductase (NADH) (n-C16:0) (EC 1.3.1.9), encoded by WP_090203449.1 or WP_090207686.1.
- H+ + Malonyl-[acyl-carrier protein] + Palmitoyl-ACP (n-C16:0ACP) -> 3-Oxooctadecanoyl-[acyl-carrier protein] + Acyl carrier protein + CO2 in the cytosol. 3-oxoacyl-[acyl-carrier-protein] synthase (n-C18:0) (EC 2.3.1.41), encoded by WP_090203451.1 or WP_090204629.1 or WP_090204840.1 or WP_090204991.1.
- 3-Oxooctadecanoyl-[acyl-carrier protein] + H+ + NADPH <-> (R)-3-Hydroxyoctadecanoyl-[acyl-carrier protein] + NADP+ in the cytosol. 3-oxoacyl-[acyl-carrier-protein] reductase (n-C18:0) (EC 1.1.1.100), encoded by WP_090204621.1 or WP_090206699.1 or WP_090208942.1 or WP_090209550.1 or WP_090210551.1.
- (R)-3-Hydroxyoctadecanoyl-[acyl-carrier protein] -> H2O + Trans-octadec-2-enoyl-[acyl-carrier protein] in the cytosol. 3-hydroxyacyl-[acyl-carrier-protein] dehydratase (n-C18:0) (EC 4.2.1.61), encoded by WP_090203454.1 or WP_090205067.1.
- H+ + NADH + Trans-octadec-2-enoyl-[acyl-carrier protein] -> NAD+ + Octadecanoyl-ACP (n-C18:0ACP) in the cytosol. Enoyl-[acyl-carrier-protein] reductase (NADH) (n-C18:0) (EC 1.3.1.9), encoded by WP_090203449.1 or WP_090207686.1.
- H+ + NADPH + Trans-octadec-2-enoyl-[acyl-carrier protein] -> NADP+ + Octadecanoyl-ACP (n-C18:0ACP) in the cytosol. Enoyl-[acyl-carrier-protein] reductase (NADPH) (n-C18:0) (EC 1.3.1.10), encoded by WP_090203449.1 or WP_090207686.1.
- Acyl carrier protein + ATP + Tetradecanoate (n-C14:0) -> AMP + Myristoyl-ACP (n-C14:0ACP) + Diphosphate in the cytosol. Acyl-[acyl-carrier-protein] synthetase (n-C14:0) (EC 6.2.1.20), encoded by WP_090203420.1.
- Acyl carrier protein + ATP + Tetradecenoate (n-C14:1) -> AMP + Diphosphate + Cis-tetradec-7-enoyl-[acyl-carrier protein] (n-C14:1) in the cytosol. Acyl-[acyl-carrier-protein] synthetase  (n-C14:1) (EC 6.2.1.20), encoded by WP_090203420.1.
- H+ + Malonyl-[acyl-carrier protein] + Cis-tetradec-7-enoyl-[acyl-carrier protein] (n-C14:1) -> 3-oxo-cis-palm-9-eoyl-[acyl-carrier protein] + Acyl carrier protein + CO2 in the cytosol. 3-oxoacyl-[acyl-carrier-protein] synthase (n-C16:1) (EC 2.3.1.41), encoded by WP_090203451.1 or WP_090204629.1 or WP_090204840.1 or WP_090204991.1.
- 3-oxo-cis-palm-9-eoyl-[acyl-carrier protein] + H+ + NADPH -> (R)-3-hydroxy-cis-palm-9-eoyl-[acyl-carrier protein] + NADP+ in the cytosol. 3-oxoacyl-[acyl-carrier-protein] reductase (n-C16:1) (EC 1.1.1.100), encoded by WP_090204621.1 or WP_090206699.1 or WP_090208942.1 or WP_090209550.1 or WP_090210551.1.
- (R)-3-hydroxy-cis-palm-9-eoyl-[acyl-carrier protein] -> H2O + Trans-3-cis-9-palmitoleoyl-[acyl-carrier protein] in the cytosol. 3-hydroxyacyl-[acyl-carrier-protein] dehydratase (n-C16:1) (EC 4.2.1.61), encoded by WP_090203454.1 or WP_090205067.1.
- H+ + NADH + Trans-3-cis-9-palmitoleoyl-[acyl-carrier protein] -> Cis-hexadec-9-enoyl-[acyl-carrier protein] (n-C16:1) + NAD+ in the cytosol. Enoyl-[acyl-carrier-protein] reductase (NADH) (n-C16:1) (EC 1.3.1.9), encoded by WP_090203449.1 or WP_090207686.1.
- H+ + Cis-hexadec-9-enoyl-[acyl-carrier protein] (n-C16:1) + Malonyl-[acyl-carrier protein] -> 3-oxo-cis-vacc-11-enoyl-[acyl-carrier protein] + Acyl carrier protein + CO2 in the cytosol. 3-oxoacyl-[acyl-carrier-protein] synthase (n-C18:1) (EC 2.3.1.179), encoded by WP_090203451.1 or WP_090204629.1 or WP_090204840.1 or WP_090204991.1.
- 3-oxo-cis-vacc-11-enoyl-[acyl-carrier protein] + H+ + NADPH -> (R)-3-hydroxy-cis-vacc-11-enoyl-[acyl-carrier protein] + NADP+ in the cytosol. 3-oxoacyl-[acyl-carrier-protein] reductase (n-C18:1) (EC 1.1.1.100), encoded by WP_090204621.1 or WP_090206699.1 or WP_090208942.1 or WP_090209550.1 or WP_090210551.1.
- (R)-3-hydroxy-cis-vacc-11-enoyl-[acyl-carrier protein] -> H2O + Trans-3-cis-11-vacceoyl-[acyl-carrier protein] in the cytosol. 3-hydroxyacyl-[acyl-carrier-protein] dehydratase (n-C18:1) (EC 4.2.1.61), encoded by WP_090203454.1 or WP_090205067.1.
- H+ + NADH + Trans-3-cis-11-vacceoyl-[acyl-carrier protein] -> NAD+ + Cis-octadec-11-enoyl-[acyl-carrier protein] (n-C18:1) in the cytosol. Enoyl-[acyl-carrier-protein] reductase (NADH) (n-C18:1) (EC 1.3.1.9), encoded by WP_090203449.1 or WP_090207686.1.
- H+ + NADPH + Trans-3-cis-11-vacceoyl-[acyl-carrier protein] -> NADP+ + Cis-octadec-11-enoyl-[acyl-carrier protein] (n-C18:1) in the cytosol. Enoyl-[acyl-carrier-protein] reductase (NADPH) (n-C18:1) (EC 1.3.1.10), encoded by WP_090203449.1 or WP_090207686.1.
- Acyl carrier protein + ATP + Hexadecanoate (n-C16:0) -> AMP + Palmitoyl-ACP (n-C16:0ACP) + Diphosphate in the cytosol. Acyl-[acyl-carrier-protein] synthetase  (n-C16:0) (EC 6.2.1.20), encoded by WP_090203420.1.
- Acyl carrier protein + ATP + Hexadecenoate (n-C16:1) -> AMP + Cis-hexadec-9-enoyl-[acyl-carrier protein] (n-C16:1) + Diphosphate in the cytosol. Acyl-[acyl-carrier-protein] synthetase  (n-C16:1), encoded by WP_090203420.1.
- Acyl carrier protein + ATP + Octadecenoate (n-C18:1) -> AMP + Cis-octadec-11-enoyl-[acyl-carrier protein] (n-C18:1) + Diphosphate in the cytosol. Acyl-[acyl-carrier-protein] synthetase  (n-C18:1), encoded by WP_090203420.1.
- Acyl carrier protein + ATP + Octadecanoate (n-C18:0) -> AMP + Octadecanoyl-ACP (n-C18:0ACP) + Diphosphate in the cytosol. Acyl-[acyl-carrier-protein] synthetase  (n-C18:0) (EC 6.2.1.20), encoded by WP_090203420.1.
- Acyl carrier protein + ATP + Dodecanoate (n-C12:0) -> AMP + Dodecanoyl-ACP (n-C12:0ACP) + Diphosphate in the cytosol. Acyl-[acyl-carrier-protein] synthetase  (n-C12:0) (EC 6.2.1.), encoded by WP_090203420.1.
- Acyl carrier protein + ATP + Decanoate (n-C10:0) -> AMP + Decanoyl-ACP (n-C10:0ACP) + Diphosphate in the cytosol. Acyl-[acyl-carrier-protein] synthetase  (n-C10:0) (EC 6.2.1.20), encoded by WP_090203420.1.
- Acyl carrier protein + ATP + Octanoate (n-C8:0) -> AMP + Octanoyl-ACP (n-C8:0ACP) + Diphosphate in the cytosol. Acyl-[acyl-carrier-protein] synthetase  (n-C8:0) (EC 6.2.1.), encoded by WP_090203420.1.
- H+ + NADPH + Trans-3-cis-9-palmitoleoyl-[acyl-carrier protein] -> Cis-hexadec-9-enoyl-[acyl-carrier protein] (n-C16:1) + NADP+ in the cytosol. Enoyl-[acyl-carrier-protein] reductase (NADPH) (n-C16:1) (EC 1.3.1.10), encoded by WP_090203449.1 or WP_090207686.1.
- H+ + NADPH + Trans-Hexadec-2-enoyl-[acyl-carrier protein] -> NADP+ + Palmitoyl-ACP (n-C16:0ACP) in the cytosol. Enoyl-[acyl-carrier-protein] reductase (NADPH) (n-C16:0) (EC 1.3.1.10), encoded by WP_090203449.1 or WP_090207686.1.
- H+ + NADPH + Trans-Tetradec-2-enoyl-[acyl-carrier protein] -> Myristoyl-ACP (n-C14:0ACP) + NADP+ in the cytosol. Enoyl-[acyl-carrier-protein] reductase (NADPH) (n-C14:0) (EC 2.3.1.86), encoded by WP_090203449.1 or WP_090207686.1.
- H+ + NADPH + Trans-Dodec-2-enoyl-[acyl-carrier protein] -> Dodecanoyl-ACP (n-C12:0ACP) + NADP+ in the cytosol. Enoyl-[acyl-carrier-protein] reductase (NADPH) (n-C12:0) (EC 2.3.1.86), encoded by WP_090203449.1 or WP_090207686.1.
- H+ + NADPH + Trans-Dec-2-enoyl-[acyl-carrier protein] -> Decanoyl-ACP (n-C10:0ACP) + NADP+ in the cytosol. Enoyl-[acyl-carrier-protein] reductase (NADPH) (n-C10:0) (EC 2.3.1.86), encoded by WP_090203449.1 or WP_090207686.1.
- Trans-Dec-2-enoyl-[acyl-carrier protein] <-> Cis-dec-3-enoyl-[acyl-carrier protein] (n-C10:1) in the cytosol. Trans-2-decenoyl-ACP isomerase, encoded by WP_090203454.1 or WP_090205067.1.
- Cis-dec-3-enoyl-[acyl-carrier protein] (n-C10:1) + H+ + Malonyl-[acyl-carrier protein] -> 3-oxo-cis-dodec-5-enoyl-[acyl-carrier protein] + Acyl carrier protein + CO2 in the cytosol. 3-oxoacyl-[acyl-carrier-protein] synthase (n-C12:1) (EC 2.3.1.41), encoded by WP_090203451.1 or WP_090204629.1 or WP_090204840.1 or WP_090204991.1.
- 3-oxo-cis-dodec-5-enoyl-[acyl-carrier protein] + H+ + NADPH -> (R)-3-hydroxy-cis-dodec-5-enoyl-[acyl-carrier protein] + NADP+ in the cytosol. 3-oxoacyl-[acyl-carrier-protein] reductase (n-C12:1) (EC 1.1.1.100), encoded by WP_090204621.1 or WP_090206699.1 or WP_090208942.1 or WP_090209550.1 or WP_090210551.1.
- (R)-3-hydroxy-cis-dodec-5-enoyl-[acyl-carrier protein] -> H2O + Trans-3-cis-5-dodecenoyl-[acyl-carrier protein] in the cytosol. 3-hydroxyacyl-[acyl-carrier-protein] dehydratase (n-C12:1) (EC 4.2.1.61), encoded by WP_090203454.1 or WP_090205067.1.
- H+ + NADH + Trans-3-cis-5-dodecenoyl-[acyl-carrier protein] -> Cis-dodec-5-enoyl-[acyl-carrier protein] (n-C12:1) + NAD+ in the cytosol. Enoyl-[acyl-carrier-protein] reductase (NADH) (n-C12:1) (EC 1.3.1.9), encoded by WP_090203449.1 or WP_090207686.1.
- Cis-dodec-5-enoyl-[acyl-carrier protein] (n-C12:1) + H+ + Malonyl-[acyl-carrier protein] -> 3-oxo-cis-myristol-7-eoyl-[acyl-carrier protein] + Acyl carrier protein + CO2 in the cytosol. 3-oxoacyl-[acyl-carrier-protein] synthase (n-C14:1) (EC 2.3.1.41), encoded by WP_090203451.1 or WP_090204629.1 or WP_090204840.1 or WP_090204991.1.
- 3-oxo-cis-myristol-7-eoyl-[acyl-carrier protein] + H+ + NADPH -> (R)-3-hydroxy-cis-myristol-7-eoyl-[acyl-carrier protein] + NADP+ in the cytosol. 3-oxoacyl-[acyl-carrier-protein] reductase (n-C14:1) (EC 1.1.1.100), encoded by WP_090204621.1 or WP_090206699.1 or WP_090208942.1 or WP_090209550.1 or WP_090210551.1.
- (R)-3-hydroxy-cis-myristol-7-eoyl-[acyl-carrier protein] -> H2O + Trans-3-cis-7-myristoleoyl-[acyl-carrier protein] in the cytosol. 3-hydroxyacyl-[acyl-carrier-protein] dehydratase (n-C14:1) (EC 4.2.1.61), encoded by WP_090203454.1 or WP_090205067.1.
- H+ + NADH + Trans-3-cis-7-myristoleoyl-[acyl-carrier protein] -> NAD+ + Cis-tetradec-7-enoyl-[acyl-carrier protein] (n-C14:1) in the cytosol. Enoyl-[acyl-carrier-protein] reductase (NADH) (n-C14:1) (EC 1.3.1.9), encoded by WP_090203449.1 or WP_090207686.1.
- H+ + NADPH + Trans-3-cis-7-myristoleoyl-[acyl-carrier protein] -> NADP+ + Cis-tetradec-7-enoyl-[acyl-carrier protein] (n-C14:1) in the cytosol. Enoyl-[acyl-carrier-protein] reductase (NADPH) (n-C14:1) (EC 1.3.1.10), encoded by WP_090203449.1 or WP_090207686.1.
- H+ + NADPH + Trans-3-cis-5-dodecenoyl-[acyl-carrier protein] -> Cis-dodec-5-enoyl-[acyl-carrier protein] (n-C12:1) + NADP+ in the cytosol. Enoyl-[acyl-carrier-protein] reductase (NADPH) (n-C12:1) (EC 1.3.1.10), encoded by WP_090203449.1 or WP_090207686.1.
- H+ + NADPH + Trans-Oct-2-enoyl-[acyl-carrier protein] -> NADP+ + Octanoyl-ACP (n-C8:0ACP) in the cytosol. Enoyl-[acyl-carrier-protein] reductase (NADPH) (n-C8:0) (EC 2.3.1.86), encoded by WP_090203449.1 or WP_090207686.1.
- H+ + NADPH + Trans-Hex-2-enoyl-[acyl-carrier protein] -> Hexanoyl-ACP (n-C6:0ACP) + NADP+ in the cytosol. Enoyl-[acyl-carrier-protein] reductase (NADPH) (n-C6:0) (EC 2.3.1.86), encoded by WP_090203449.1 or WP_090207686.1.
- But-2-enoyl-[acyl-carrier protein] + H+ + NADPH -> Butyryl-ACP (n-C4:0ACP) + NADP+ in the cytosol. Enoyl-[acyl-carrier-protein] reductase (NADPH) (n-C4:0) (EC 2.3.1.86), encoded by WP_090203449.1 or WP_090207686.1.
- 2 D-Alanine + ATP <-> ADP + D-Alanyl-D-alanine + H+ + Phosphate in the cytosol. D-alanine-D-alanine ligase (reversible) (EC 6.3.2.4), encoded by WP_090207762.1.
- D-Alanyl-D-alanine + ATP + UDP-N-acetylmuramoyl-L-alanyl-D-gamma-glutamyl-meso-2,6-diaminopimelate -> ADP + H+ + Phosphate + UDP-N-acetylmuramoyl-L-alanyl-D-glutamyl-meso-2,6-diaminopimeloyl-D-alanyl-D-alanine in the cytosol. UDP-N-acetylmuramoyl-L-alanyl-D-glutamyl-meso-2,6-diaminopimeloyl-D-alanyl-D-alanine synthetase (EC 6.3.2.10), encoded by WP_090206394.1.
- Undecaprenyl phosphate + UDP-N-acetylmuramoyl-L-alanyl-D-glutamyl-meso-2,6-diaminopimeloyl-D-alanyl-D-alanine -> Undecaprenyl-diphospho-N-acetylmuramoyl-L-alanyl-D-glutamyl-meso-2,6-diaminopimeloyl-D-alanyl-D-alanine + UMP in the cytosol. Phospho-N-acetylmuramoyl-pentapeptide-transferase (meso-2,6-diaminopimelate) (EC 2.7.8.13), encoded by WP_090206391.1.
- UDP-N-acetyl-D-glucosamine + Undecaprenyl-diphospho-N-acetylmuramoyl-L-alanyl-D-glutamyl-meso-2,6-diaminopimeloyl-D-alanyl-D-alanine -> H+ + Undecaprenyl-diphospho-N-acetylmuramoyl-(N-acetylglucosamine)-L-ala-D-glu-meso-2,6-diaminopimeloyl-D-ala-D-ala + UDP in the cytosol. UDP-N-acetylglucosamine-N-acetylmuramyl-(pentapeptide)pyrophosphoryl-undecaprenol N-acetylglucosamine transferase (EC 2.4.1.227), encoded by WP_090206377.1.
- ATP [cytosol] + CoA [cytosol] + Decanoate (n-C10:0) [periplasm] + H+ [periplasm] -> AMP [cytosol] + Decanoyl-CoA (n-C10:0CoA) [cytosol] + H+ [cytosol] + Diphosphate [cytosol]. Fatty-acid-CoA ligase (decanoate transport via vectoral Co-A coupling), encoded by WP_090206811.1 or WP_090208783.1 or WP_090209143.1.
- Decanoyl-CoA (n-C10:0CoA) + H2O -> CoA + Decanoate (n-C10:0) + H+ in the cytosol. Fatty-acid-CoA thioesterase (decanoate) (EC 3.1.2.2), no gene assigned.
- ATP [cytosol] + CoA [cytosol] + Dodecanoate (n-C12:0) [periplasm] + H+ [periplasm] -> AMP [cytosol] + Dodecanoyl-CoA (n-C12:0CoA) [cytosol] + H+ [cytosol] + Diphosphate [cytosol]. Fatty-acid-CoA ligase (dodecanoate transport via vectoral Co-A coupling), encoded by WP_090206811.1 or WP_090208783.1 or WP_090209143.1.
- ATP [cytosol] + CoA [cytosol] + H+ [periplasm] + Tetradecanoate (n-C14:0) [periplasm] -> AMP [cytosol] + H+ [cytosol] + Diphosphate [cytosol] + Tetradecanoyl-CoA (n-C14:0CoA) [cytosol]. Fatty-acid-CoA ligase (tetradecanoate transport via vectoral Co-A coupling), encoded by WP_090206811.1 or WP_090208783.1 or WP_090209143.1.
- ATP [cytosol] + CoA [cytosol] + H+ [periplasm] + Tetradecenoate (n-C14:1) [periplasm] -> AMP [cytosol] + H+ [cytosol] + Diphosphate [cytosol] + Tetradecenoyl-CoA (n-C14:1CoA) [cytosol]. Fatty-acid-CoA ligase (tetradecenoate transport via vectoral Co-A coupling), encoded by WP_090206811.1 or WP_090208783.1.
- H2O + Tetradecenoyl-CoA (n-C14:1CoA) -> CoA + H+ + Tetradecenoate (n-C14:1) in the cytosol. Fatty-acid-CoA thioesterase (tetradecenoate), no gene assigned.
- ATP [cytosol] + CoA [cytosol] + H+ [periplasm] + Hexadecanoate (n-C16:0) [periplasm] -> AMP [cytosol] + H+ [cytosol] + Palmitoyl-CoA (n-C16:0CoA) [cytosol] + Diphosphate [cytosol]. Fatty-acid-CoA ligase (hexadecanoate transport via vectoral Co-A coupling), encoded by WP_090206811.1 or WP_090208783.1 or WP_090209143.1.
- ATP [cytosol] + CoA [cytosol] + H+ [periplasm] + Hexadecenoate (n-C16:1) [periplasm] -> AMP [cytosol] + H+ [cytosol] + Hexadecenoyl-CoA (n-C16:1CoA) [cytosol] + Diphosphate [cytosol]. Fatty-acid-CoA ligase (hexadecenoate transport via vectoral Co-A coupling), encoded by WP_090206811.1 or WP_090208783.1.
- ATP [cytosol] + CoA [cytosol] + H+ [periplasm] + Octadecanoate (n-C18:0) [periplasm] -> AMP [cytosol] + H+ [cytosol] + Diphosphate [cytosol] + Stearoyl-CoA (n-C18:0CoA) [cytosol]. Fatty-acid-CoA ligase (octadecanoate transport via vectoral Co-A coupling), encoded by WP_090206811.1 or WP_090208783.1.
- ATP [cytosol] + CoA [cytosol] + H+ [periplasm] + Octadecenoate (n-C18:1) [periplasm] -> AMP [cytosol] + H+ [cytosol] + Octadecenoyl-CoA (n-C18:1CoA) [cytosol] + Diphosphate [cytosol]. Fatty-acid-CoA ligase (octadecenoate transport via vectoral Co-A coupling), encoded by WP_090206811.1 or WP_090208783.1.
- ATP [cytosol] + CoA [cytosol] + H+ [periplasm] + Hexanoate (n-C6:0) [periplasm] -> AMP [cytosol] + H+ [cytosol] + Hexanoyl-CoA (n-C6:0CoA) [cytosol] + Diphosphate [cytosol]. Fatty-acid-CoA ligase (hexanoate transport via vectoral Co-A coupling), encoded by WP_090206811.1 or WP_090208783.1 or WP_090209143.1.
- ATP [cytosol] + CoA [cytosol] + H+ [periplasm] + Octanoate (n-C8:0) [periplasm] -> AMP [cytosol] + H+ [cytosol] + Octanoyl-CoA (n-C8:0CoA) [cytosol] + Diphosphate [cytosol]. Fatty-acid-CoA ligase (octanoate transport via vectoral Co-A coupling), encoded by WP_090206811.1 or WP_090208783.1 or WP_090209143.1.
- H2O + Octanoyl-CoA (n-C8:0CoA) -> CoA + H+ + Octanoate (n-C8:0) in the cytosol. Fatty-acid-CoA thioesterase (octanoate), no gene assigned.
- Acetyl-CoA + D-Glucosamine 1-phosphate -> N-Acetyl-D-glucosamine 1-phosphate + CoA + H+ in the cytosol. Glucosamine-1-phosphate N-acetyltransferase (EC 2.3.1.157), encoded by WP_090204359.1.
- N-Acetyl-D-glucosamine 1-phosphate + H+ + UTP -> Diphosphate + UDP-N-acetyl-D-glucosamine in the cytosol. UDP-N-acetylglucosamine diphosphorylase (EC 2.7.7.23), encoded by WP_090204359.1.
- Phosphoenolpyruvate + UDP-N-acetyl-D-glucosamine -> Phosphate + UDP-N-acetyl-3-O-(1-carboxyvinyl)-D-glucosamine in the cytosol. UDP-N-acetylglucosamine 1-carboxyvinyltransferase (EC 2.5.1.7), encoded by WP_090206643.1.
- H+ + NADPH + UDP-N-acetyl-3-O-(1-carboxyvinyl)-D-glucosamine -> NADP+ + UDP-N-acetylmuramate in the cytosol. UDP-N-acetylenolpyruvoylglucosamine reductase (EC 1.3.1.98), encoded by WP_090206363.1.
- L-Alanine + ATP + UDP-N-acetylmuramate -> ADP + H+ + Phosphate + UDP-N-acetylmuramoyl-L-alanine in the cytosol. UDP-N-acetylmuramoyl-L-alanine synthetase (EC 6.3.2.8), encoded by WP_090206374.1.
- ATP + D-Glutamate + UDP-N-acetylmuramoyl-L-alanine -> ADP + H+ + Phosphate + UDP-N-acetylmuramoyl-L-alanyl-D-glutamate in the cytosol. UDP-N-acetylmuramoyl-L-alanyl-D-glutamate synthetase (EC 6.3.2.9), encoded by WP_090206388.1.
- Meso-2,6-Diaminoheptanedioate + ATP + UDP-N-acetylmuramoyl-L-alanyl-D-glutamate -> ADP + H+ + Phosphate + UDP-N-acetylmuramoyl-L-alanyl-D-gamma-glutamyl-meso-2,6-diaminopimelate in the cytosol. UDP-N-acetylmuramoyl-L-alanyl-D-glutamyl-meso-2,6-diaminopimelate synthetase (EC 6.3.2.13), encoded by WP_090206397.1.
- CTP + D-Glucose 1-phosphate + H+ <-> Diphosphate + CDP-glucose in the cytosol. Alpha-D-glucose cytidylyltransferase (EC 2.7.7.33), no gene assigned.
- CDP-glucose -> H2O + CDP-4-dehydro-6-deoxy-D-glucose in the cytosol. CDP glucose 4 6 dehydratase (EC 4.2.1.45), no gene assigned.
- H+ + NADH + CDP-4-dehydro-6-deoxy-D-glucose -> H2O + NAD+ + CDP-4-dehydro-3-6-dideoxy-D-glucose in the cytosol. CDP 4 dehydro 6 deoxyglucose reductase, no gene assigned.
- H+ + NADH + CDP-4-dehydro-3-6-dideoxy-D-glucose -> NAD+ + CDP-abequose in the cytosol. CDP abequose synthase, no gene assigned.
- CDP-abequose + Undecaprenyl diphosphate galactose-rhamnose-mannose -> CDP + H+ + Undecaprenyl diphosphate galactose-rhamnose-mannose-abequose in the cytosol. Abequosyl transferase, no gene assigned.
- Acetyl-CoA + Undecaprenyl diphosphate galactose-rhamnose-mannose-abequose -> CoA + Undecaprenyl diphosphate galactose-rhamnose-mannose-abequose-acetyl in the cytosol. O-antigen Acetyl-Transferase, no gene assigned.
- DTTP + D-Glucose 1-phosphate + H+ -> DTDPglucose + Diphosphate in the cytosol. Glucose-1-phosphate thymidylyltransferase (EC 2.7.7.24), encoded by WP_090208349.1.
- DTDPglucose -> DTDP-4-dehydro-6-deoxy-D-glucose + H2O in the cytosol. DTDPglucose 4,6-dehydratase (EC 4.2.1.46), encoded by WP_090208341.1.
- DTDP-4-dehydro-6-deoxy-D-glucose -> DTDP-4-dehydro-6-deoxy-L-mannose in the cytosol. DTDP-4-dehydrorhamnose 3,5-epimerase (EC 5.1.3.13), encoded by WP_090208336.1.
- DTDP-4-dehydro-6-deoxy-L-mannose + H+ + NADPH -> DTDP-L-rhamnose + NADP+ in the cytosol. DTDP-4-dehydrorhamnose reductase (EC 1.1.1.133), encoded by WP_090208345.1.
- DTDP-L-rhamnose + Undecaprenyl diphosphate galactose -> DTDP + H+ + Undecaprenyl diphosphate galactose-rhamnose in the cytosol. Rhamnosyl transferase, no gene assigned.
- GDP-D-mannose + Undecaprenyl diphosphate galactose-rhamnose -> GDP + H+ + Undecaprenyl diphosphate galactose-rhamnose-mannose in the cytosol. Mannosyl transferase, no gene assigned.
- D-Glucose 1-phosphate + H+ + UTP -> Diphosphate + UDPglucose in the cytosol. UTP-glucose-1-phosphate uridylyltransferase (irreversible) (EC 2.7.7.9), encoded by WP_090209418.1.
- H2O + 2 NAD+ + UDPglucose -> 3 H+ + 2 NADH + UDP-D-glucuronate in the cytosol. UDPglucose 6-dehydrogenase (EC 1.1.1.22), encoded by WP_090209462.1.
- D-Fructose 6-phosphate + L-Glutamine -> D-Glucosamine 6-phosphate + L-Glutamate in the cytosol. Glutamine-fructose-6-phosphate transaminase (EC 2.6.1.16), encoded by WP_090204356.1 or WP_090207875.1.
- D-Glucosamine 1-phosphate <-> D-Glucosamine 6-phosphate in the cytosol. Phosphoglucosamine mutase (EC 5.4.2.10), encoded by WP_090206262.1.
- D-Glutamate <-> L-Glutamate in the cytosol. Glutamate racemase (EC 5.1.1.3), encoded by WP_090205821.1.
- GDP + H+ + D-Mannose 1-phosphate -> GDP-D-mannose + Phosphate in the cytosol. Mannose-1-phosphate guanylyltransferase (GDP) (EC 2.7.7.22), encoded by WP_090208528.1.
- GDP-D-mannose + H2O -> GDP + H+ + D-Mannose in the cytosol. GDP-mannose mannosyl hydrolase, no gene assigned.
- H2O + 1D-myo-Inositol 1-phosphate -> Myo-Inositol + Phosphate in the cytosol. Myo-inositol 1-phosphatase (EC 3.1.3.25), encoded by WP_090203670.1 or WP_090210355.1.
- H2O + Undecaprenyl diphosphate -> H+ + Phosphate + Undecaprenyl phosphate in the cytosol. Undecaprenyl-diphosphatase, encoded by WP_090208296.1.
- 2 H+ + Undecaprenyl phosphate + UDPgalactose -> UMP + Undecaprenyl diphosphate galactose in the cytosol. Undecaprenol-phosphate galactosephosphotransferase, no gene assigned.
- H2O + Undecaprenyl diphosphate -> H+ + Phosphate + Undecaprenyl phosphate in the extracellular space. Undecaprenyl-diphosphatase (periplasm), encoded by WP_090208296.1.

Genes: WP_090203454.1, WP_090205067.1, WP_090204621.1, WP_090206699.1, WP_090208942.1, WP_090209550.1, WP_090210551.1, WP_090203451.1, WP_090204629.1, WP_090204840.1, WP_090204991.1, WP_090203420.1, WP_090207762.1, WP_090203449.1, WP_090207686.1, WP_090206811.1, WP_090208783.1, WP_090209143.1, WP_090204359.1, WP_090208349.1, WP_090209418.1, WP_090204356.1, WP_090207875.1, WP_090205821.1, WP_090208528.1, WP_090203670.1, WP_090210355.1, WP_090206391.1, WP_090206262.1, WP_090208336.1, WP_090208345.1, WP_090208341.1, WP_090206397.1, WP_090206643.1, WP_090206377.1, WP_090206388.1, WP_090206374.1, WP_090206363.1, WP_090208296.1, WP_090209462.1, WP_090206394.1